Lipoprotein biosynthesis (signal peptide cleavage) in Nocardioides jishulii

Class: Protein modification. Proteins placed by automatic annotation (unreviewed entries).

Other members. Genes: lspA (FC770_12980, A0A4U2YM46)
